Nicotinate and nicotinamide metabolism - Mycobacterium lentiflavum
KEGG pathway mlw00760
Organism: Mycobacterium lentiflavum (Prokaryotes > Bacteria > Actinomycetota > Mycobacterium)
The steps and any description are KEGG's general ones. This genome's genes are matched to them by orthology.
Class: Metabolism > Metabolism of cofactors and vitamins

## NAD biosynthesis, aspartate => quinolinate => NAD (module M00115, complete in this genome)
Step 1: L-Aspartate => Iminoaspartate. L-Aspartate + Oxygen <=> Iminoaspartate + Hydrogen peroxide (R00481, EC 1.4.3.16). Catalysed by L-aspartate oxidase: MJO58_11955.
Step 2: Iminoaspartate => Quinolinate. Quinolinate + 2 H2O + Orthophosphate <=> Iminoaspartate + Glycerone phosphate (R04292, EC 2.5.1.72). Catalysed by quinolinate synthase: nadA (MJO58_11950).
Step 3: Quinolinate => Nicotinate D-ribonucleotide. Nicotinate D-ribonucleotide + Diphosphate + CO2 <=> Quinolinate + 5-Phospho-alpha-D-ribose 1-diphosphate (R03348, EC 2.4.2.19). Catalysed by nicotinate-nucleotide pyrophosphorylase (carboxylating): nadC (MJO58_11960).
Step 4: Nicotinate D-ribonucleotide <=> Deamino-NAD+. ATP + Nicotinate D-ribonucleotide <=> Diphosphate + Deamino-NAD+ (R03005, EC 2.7.7.18). Catalysed by nicotinate-nucleotide adenylyltransferase: nadD (MJO58_18885).
Step 5: Deamino-NAD+ => NAD+. ATP + Deamino-NAD+ + L-Glutamine + H2O <=> AMP + Diphosphate + NAD+ + L-Glutamate (R00257, EC 6.3.5.1). Catalysed by NAD+ synthase (glutamine-hydrolysing): MJO58_18935.

## Further reactions
Succinate semialdehyde => Succinate. Succinate semialdehyde + NAD+ + H2O <=> Succinate + NADH + H+ (R00713, EC 1.2.1.16). Catalysed by succinate-semialdehyde dehydrogenase / glutarate-semialdehyde dehydrogenase: MJO58_02295, MJO58_25855.
Succinate semialdehyde => Succinate. Succinate semialdehyde + NADP+ + H2O <=> Succinate + NADPH + H+ (R00714, EC 1.2.1.16, 1.2.1.79). Catalysed by succinate-semialdehyde dehydrogenase / glutarate-semialdehyde dehydrogenase: MJO58_02295, MJO58_25855.
Nicotinate D-ribonucleotide <=> Nicotinate. Nicotinate D-ribonucleotide + Diphosphate + ADP + Orthophosphate <=> Nicotinate + 5-Phospho-alpha-D-ribose 1-diphosphate + ATP + H2O + H+ (R01724, EC 6.3.4.21). Catalysed by nicotinate phosphoribosyltransferase: MJO58_20020.
Nicotinate D-ribonucleoside <=> Nicotinate. Nicotinate D-ribonucleoside + Orthophosphate <=> Nicotinate + alpha-D-Ribose 1-phosphate + H+ (R02295, EC 2.4.2.1). Catalysed by purine-nucleoside phosphorylase: MJO58_05915.
Deamino-NAD+ => Nicotinate D-ribonucleotide. Deamino-NAD+ + H2O <=> AMP + Nicotinate D-ribonucleotide (R03004, EC 3.6.1.22, 3.6.1.9). Catalysed by NAD+ diphosphatase: nudC (MJO58_06675); nucleoside triphosphate diphosphatase: MJO58_21780.
Nicotinamide => Nicotinate. Nicotinamide + H2O <=> Nicotinate + Ammonia (R01268, EC 3.5.1.19). Catalysed by nicotinamidase/pyrazinamidase: pncA (MJO58_15640).
NAD+ => Nicotinamide D-ribonucleotide. NAD+ + H2O <=> AMP + Nicotinamide D-ribonucleotide (R00103, EC 3.6.1.22, 3.6.1.9). Catalysed by NAD+ diphosphatase: nudC; nucleoside triphosphate diphosphatase: MJO58_21780.
Nicotinamide D-ribonucleotide <=> NAD+. ATP + Nicotinamide D-ribonucleotide <=> Diphosphate + NAD+ (R00137, EC 2.7.7.18). Catalysed by nicotinate-nucleotide adenylyltransferase: nadD.
NAD+ => NADP+. ATP + NAD+ <=> ADP + NADP+ (R00104, EC 2.7.1.23). Catalysed by NAD+ kinase: MJO58_12540.
NAD+ <=> NADP+. NADPH + NAD+ <=> NADP+ + NADH (R00112, EC 1.6.1.1). Catalysed by NAD(P) transhydrogenase: sthA (MJO58_09850).
NAD+ => Nicotinamide. NAD+ + Histone N6-acetyl-L-lysine + H2O <=> Nicotinamide + Histone-L-lysine + O-Acetyl-ADP-ribose + H+ (R10633, EC 2.3.1.286). Catalysed by NAD-dependent protein deacetylase/lipoamidase: MJO58_21120.
NAD+ => Nicotinamide. NAD+ + Protein N6-acetyl-L-lysine + H2O <=> Nicotinamide + Protein lysine + O-Acetyl-ADP-ribose + H+ (R10634, EC 2.3.1.286). Catalysed by NAD-dependent protein deacetylase/lipoamidase: MJO58_21120.
NAD+ <=> NADP+. NADPH + NAD+ + H+ <=> NADP+ + NADH + H+ (R13176, EC 7.1.1.1). Catalysed by proton-translocating NAD(P)+ transhydrogenase subunit alpha: MJO58_01695, MJO58_01700; proton-translocating NAD(P)+ transhydrogenase subunit beta: MJO58_01705.
Nicotinamide-beta-riboside <=> Nicotinamide. Nicotinamide-beta-riboside + Orthophosphate <=> Nicotinamide + alpha-D-Ribose 1-phosphate (R02294, EC 2.4.2.1). Catalysed by purine-nucleoside phosphorylase: MJO58_05915.

## Modules complete in this genome
NAD biosynthesis, aspartate => quinolinate => NAD (M00115)
